# Coenzyme metabolism > tetrahydrofolate metabolism > tetrahydrofolate deformylase (PURU)

Organism: Erigeron canadensis
Source: MapMan bin assignment (PLAZA 5.0)

Genes assigned to this bin (1):
- ECA233G0588

Identifier: 7.5.9
Parent bin: Coenzyme metabolism > tetrahydrofolate metabolism
